L-proline biosynthesis in Rhodococcus spelaei

Class: Amino-acid biosynthesis. Proteins placed by automatic annotation (unreviewed entries).

Sub-pathway: L-glutamate 5-semialdehyde from L-glutamate
Step 1 of 2: glutamate 5-kinase (EC 2.7.2.11). Genes: proB (FK531_07880, A0A541BM77)
  L-glutamate + ATP = L-glutamyl 5-phosphate + ADP [RHEA:14877]
Step 2 of 2: glutamate-5-semialdehyde dehydrogenase (EC 1.2.1.41). Genes: proA (FK531_07955, A0A541BM92)
  L-glutamate 5-semialdehyde + phosphate + NADP(+) = L-glutamyl 5-phosphate + NADPH + H(+) [RHEA:19541]

Sub-pathway: L-proline from L-glutamate 5-semialdehyde
Step 1 of 1: pyrroline-5-carboxylate reductase (EC 1.5.1.2). Genes: proC (FK531_12300, A0A541B8G1)
  L-proline + NAD(+) = (S)-1-pyrroline-5-carboxylate + NADH + 2 H(+) [RHEA:14105]
  L-proline + NADP(+) = (S)-1-pyrroline-5-carboxylate + NADPH + 2 H(+) [RHEA:14109]

Not placed at a step:
Other members. Genes: rocD (FK531_18545, A0A541B0P8)
